Organism: Candidatus Viadribacter manganicus A272, genome GCF_001679665.1 (Alphaproteobacteria); 11 of 16 orthologous groups of one pathway present.

- GltA, Citrate synthase (COG0372; EC 2.3.3.16): ATE48_RS00705 (WP_066766800.1, 434 aa)
  oxaloacetate + acetyl-CoA + H2O = citrate + CoA + H(+)
- AcnA, Aconitase A (COG1048; EC 4.2.1.3): ATE48_RS01540 (WP_066774484.1, 897 aa)
  citrate = D-threo-isocitrate
- Icd, Isocitrate dehydrogenase (COG0538; EC 1.1.1.42): ATE48_RS02905 (WP_066767625.1, 405 aa)
  D-threo-isocitrate + NADP(+) = 2-oxoglutarate + CO2 + NADPH
- LeuB, Isocitrate dehydrogenase (COG0473; EC 1.1.1.42): ATE48_RS10720 (WP_066771252.1, 362 aa)
  D-threo-isocitrate + NADP(+) = 2-oxoglutarate + CO2 + NADPH
- SucA, 2-oxoglutarate dehydrogenase complex, dehydrogenase (E1) component (COG0567; EC 1.2.4.2): ATE48_RS09985 (WP_066770869.1, 990 aa)
  N(6)-[(R)-lipoyl]-L-lysyl-[protein] + 2-oxoglutarate + H(+) = N(6)-[(R)-S(8)-succinyldihydrolipoyl]-L-lysyl-[protein] + CO2
- SucD, Succinyl-CoA synthetase, alpha subunit (COG0074; EC 6.2.1.5): ATE48_RS09990 (WP_066770875.1, 294 aa)
  succinate + ATP + CoA = succinyl-CoA + ADP + phosphate
- SucC, Succinyl-CoA synthetase, beta subunit (COG0045; EC 6.2.1.5): ATE48_RS10000 (WP_066770879.1, 397 aa)
  succinate + ATP + CoA = succinyl-CoA + ADP + phosphate
- SdhA, Succinate dehydrogenase, flavoprotein subunit (COG1053; EC 1.3.5.1): ATE48_RS08605 (WP_066770169.1, 596 aa)
  a quinone + succinate = fumarate + a quinol
- SdhB/FrdB, Succinate dehydrogenase, Fe-S protein subunit (COG0479; EC 1.3.5.1): ATE48_RS08565 (WP_066770150.1, 260 aa)
  a quinone + succinate = fumarate + a quinol
- FumC, Fumarase hydratase, class II (COG0114; EC 4.2.1.2): ATE48_RS15610 (WP_066773064.1, 461 aa)
  (S)-malate = fumarate + H2O
- Mdh, Malate dehydrogenase (COG0039; EC 1.1.1.37): ATE48_RS10040 (WP_066770891.1, 320 aa)
  (S)-malate + NAD(+) = oxaloacetate + NADH + H(+)
Not found in this genome: AcnB (COG1049), IcdM (COG2838), TtdA (COG1951), FumA (COG1838), AllD (COG2055)

Pathway or system: TCA cycle.
